A KEGG organism pathway
Organism: Colwellia sp. PAMC 21821 (Prokaryotes > Bacteria > other Gammaproteobacteria > Colwellia)
Projected from a reference pathway through KEGG orthologs, so not all of it need apply to this organism.

## Reaction sequence 1
(1) Acetyl-[acyl-carrier protein] + Malonyl-[acyl-carrier protein] => Acetoacetyl-[acp]. Acetyl-[acyl-carrier protein] + Malonyl-[acyl-carrier protein] <=> Acetoacetyl-[acp] + CO2 + Acyl-carrier protein (R04355, EC 2.3.1.179, 2.3.1.41). Catalysed by 3-oxoacyl-[acyl-carrier-protein] synthase I: A3Q33_13035; 3-oxoacyl-[acyl-carrier-protein] synthase II: A3Q33_19120.
(2) Acetoacetyl-[acp] <=> (3R)-3-Hydroxybutanoyl-[acyl-carrier protein]. (3R)-3-Hydroxybutanoyl-[acyl-carrier protein] + NADP+ <=> Acetoacetyl-[acp] + NADPH + H+ (R04533, EC 1.1.1.100). Catalysed by 3-oxoacyl-[acyl-carrier protein] reductase: fabG (A3Q33_00080), A3Q33_02665, A3Q33_18625, fabG (A3Q33_19130), A3Q33_18710.
(3) (3R)-3-Hydroxybutanoyl-[acyl-carrier protein] <=> But-2-enoyl-[acyl-carrier protein]. (3R)-3-Hydroxybutanoyl-[acyl-carrier protein] <=> But-2-enoyl-[acyl-carrier protein] + H2O (R04428, EC 4.2.1.59). Catalysed by 3-hydroxyacyl-[acyl-carrier protein] dehydratase / trans-2-decenoyl-[acyl-carrier protein] isomerase: A3Q33_19285; 3-hydroxyacyl-[acyl-carrier-protein] dehydratase: A3Q33_16130.
(4) But-2-enoyl-[acyl-carrier protein] <=> Butyryl-[acp]. Butyryl-[acp] + NAD+ <=> But-2-enoyl-[acyl-carrier protein] + NADH + H+ (R04429, EC 1.3.1.9). Catalysed by enoyl-[acyl-carrier protein] reductase / trans-2-enoyl-CoA reductase (NAD+): A3Q33_03250.
(5) Butyryl-[acp] + Malonyl-[acyl-carrier protein] => 3-Oxohexanoyl-[acp]. Butyryl-[acp] + Malonyl-[acyl-carrier protein] <=> 3-Oxohexanoyl-[acp] + CO2 + Acyl-carrier protein (R04952, EC 2.3.1.179, 2.3.1.41). Catalysed by 3-oxoacyl-[acyl-carrier-protein] synthase I: A3Q33_13035; 3-oxoacyl-[acyl-carrier-protein] synthase II: A3Q33_19120.
(6) 3-Oxohexanoyl-[acp] <=> (3R)-3-Hydroxyhexanoyl-[acyl-carrier protein]. (3R)-3-Hydroxyhexanoyl-[acyl-carrier protein] + NADP+ <=> 3-Oxohexanoyl-[acp] + NADPH + H+ (R04953, EC 1.1.1.100). Catalysed by 3-oxoacyl-[acyl-carrier protein] reductase: fabG, A3Q33_02665, A3Q33_18625, A3Q33_18710.
(7) (3R)-3-Hydroxyhexanoyl-[acyl-carrier protein] <=> trans-Hex-2-enoyl-[acp]. (3R)-3-Hydroxyhexanoyl-[acyl-carrier protein] <=> trans-Hex-2-enoyl-[acp] + H2O (R04954, EC 4.2.1.59). Catalysed by 3-hydroxyacyl-[acyl-carrier protein] dehydratase / trans-2-decenoyl-[acyl-carrier protein] isomerase: A3Q33_19285; 3-hydroxyacyl-[acyl-carrier-protein] dehydratase: A3Q33_16130.
(8) trans-Hex-2-enoyl-[acp] <=> Hexanoyl-[acp]. Hexanoyl-[acp] + NAD+ <=> trans-Hex-2-enoyl-[acp] + NADH + H+ (R04955, EC 1.3.1.9). Catalysed by enoyl-[acyl-carrier protein] reductase / trans-2-enoyl-CoA reductase (NAD+): A3Q33_03250.
(9) Hexanoyl-[acp] + Malonyl-[acyl-carrier protein] => 3-Oxooctanoyl-[acp]. Hexanoyl-[acp] + Malonyl-[acyl-carrier protein] <=> 3-Oxooctanoyl-[acp] + CO2 + Acyl-carrier protein (R04957, EC 2.3.1.179, 2.3.1.41). Catalysed by 3-oxoacyl-[acyl-carrier-protein] synthase I: A3Q33_13035; 3-oxoacyl-[acyl-carrier-protein] synthase II: A3Q33_19120.
(10) 3-Oxooctanoyl-[acp] <=> (3R)-3-Hydroxyoctanoyl-[acyl-carrier protein]. (3R)-3-Hydroxyoctanoyl-[acyl-carrier protein] + NADP+ <=> 3-Oxooctanoyl-[acp] + NADPH + H+ (R04536, EC 1.1.1.100). Catalysed by 3-oxoacyl-[acyl-carrier protein] reductase: fabG, A3Q33_02665, A3Q33_18625, A3Q33_18710.
(11) (3R)-3-Hydroxyoctanoyl-[acyl-carrier protein] <=> trans-Oct-2-enoyl-[acp]. (3R)-3-Hydroxyoctanoyl-[acyl-carrier protein] <=> trans-Oct-2-enoyl-[acp] + H2O (R04537, EC 4.2.1.59). Catalysed by 3-hydroxyacyl-[acyl-carrier protein] dehydratase / trans-2-decenoyl-[acyl-carrier protein] isomerase: A3Q33_19285; 3-hydroxyacyl-[acyl-carrier-protein] dehydratase: A3Q33_16130.
(12) trans-Oct-2-enoyl-[acp] <=> Octanoyl-[acp]. Octanoyl-[acp] + NAD+ <=> trans-Oct-2-enoyl-[acp] + NADH + H+ (R04958, EC 1.3.1.9). Catalysed by enoyl-[acyl-carrier protein] reductase / trans-2-enoyl-CoA reductase (NAD+): A3Q33_03250.
(13) Octanoyl-[acp] + Malonyl-[acyl-carrier protein] => 3-Oxodecanoyl-[acp]. Octanoyl-[acp] + Malonyl-[acyl-carrier protein] <=> 3-Oxodecanoyl-[acp] + CO2 + Acyl-carrier protein (R04960, EC 2.3.1.179, 2.3.1.41). Catalysed by 3-oxoacyl-[acyl-carrier-protein] synthase I: A3Q33_13035; 3-oxoacyl-[acyl-carrier-protein] synthase II: A3Q33_19120.
(14) 3-Oxodecanoyl-[acp] <=> (3R)-3-Hydroxydecanoyl-[acyl-carrier protein]. (3R)-3-Hydroxydecanoyl-[acyl-carrier protein] + NADP+ <=> 3-Oxodecanoyl-[acp] + NADPH (R04534, EC 1.1.1.100). Catalysed by 3-oxoacyl-[acyl-carrier protein] reductase: fabG, A3Q33_02665, A3Q33_18625, A3Q33_18710.
(15) (3R)-3-Hydroxydecanoyl-[acyl-carrier protein] <=> trans-Dec-2-enoyl-[acp]. (3R)-3-Hydroxydecanoyl-[acyl-carrier protein] <=> trans-Dec-2-enoyl-[acp] + H2O (R04535, EC 4.2.1.59). Catalysed by 3-hydroxyacyl-[acyl-carrier protein] dehydratase / trans-2-decenoyl-[acyl-carrier protein] isomerase: A3Q33_19285; 3-hydroxyacyl-[acyl-carrier-protein] dehydratase: A3Q33_16130.
(16) trans-Dec-2-enoyl-[acp] <=> Decanoyl-[acp]. Decanoyl-[acp] + NAD+ <=> trans-Dec-2-enoyl-[acp] + NADH + H+ (R04961, EC 1.3.1.9). Catalysed by enoyl-[acyl-carrier protein] reductase / trans-2-enoyl-CoA reductase (NAD+): A3Q33_03250.
(17) Decanoyl-[acp] + Malonyl-[acyl-carrier protein] => 3-Oxododecanoyl-[acp]. Decanoyl-[acp] + Malonyl-[acyl-carrier protein] <=> 3-Oxododecanoyl-[acp] + CO2 + Acyl-carrier protein (R04963, EC 2.3.1.179, 2.3.1.41). Catalysed by 3-oxoacyl-[acyl-carrier-protein] synthase I: A3Q33_13035; 3-oxoacyl-[acyl-carrier-protein] synthase II: A3Q33_19120.
(18) 3-Oxododecanoyl-[acp] <=> (3R)-3-Hydroxydodecanoyl-[acyl-carrier protein]. (3R)-3-Hydroxydodecanoyl-[acyl-carrier protein] + NADP+ <=> 3-Oxododecanoyl-[acp] + NADPH + H+ (R04964, EC 1.1.1.100). Catalysed by 3-oxoacyl-[acyl-carrier protein] reductase: fabG, A3Q33_02665, A3Q33_18625, A3Q33_18710.
(19) (3R)-3-Hydroxydodecanoyl-[acyl-carrier protein] <=> trans-Dodec-2-enoyl-[acp]. (3R)-3-Hydroxydodecanoyl-[acyl-carrier protein] <=> trans-Dodec-2-enoyl-[acp] + H2O (R04965, EC 4.2.1.59). Catalysed by 3-hydroxyacyl-[acyl-carrier protein] dehydratase / trans-2-decenoyl-[acyl-carrier protein] isomerase: A3Q33_19285; 3-hydroxyacyl-[acyl-carrier-protein] dehydratase: A3Q33_16130.
(20) trans-Dodec-2-enoyl-[acp] <=> Dodecanoyl-[acyl-carrier protein]. Dodecanoyl-[acyl-carrier protein] + NAD+ <=> trans-Dodec-2-enoyl-[acp] + NADH + H+ (R04724, EC 1.3.1.9). Catalysed by enoyl-[acyl-carrier protein] reductase / trans-2-enoyl-CoA reductase (NAD+): A3Q33_03250.
(21) Dodecanoyl-[acyl-carrier protein] + Malonyl-[acyl-carrier protein] => 3-Oxotetradecanoyl-[acp]. Dodecanoyl-[acyl-carrier protein] + Malonyl-[acyl-carrier protein] <=> 3-Oxotetradecanoyl-[acp] + CO2 + Acyl-carrier protein (R04726, EC 2.3.1.179, 2.3.1.41). Catalysed by 3-oxoacyl-[acyl-carrier-protein] synthase I: A3Q33_13035; 3-oxoacyl-[acyl-carrier-protein] synthase II: A3Q33_19120.
(22) 3-Oxotetradecanoyl-[acp] <=> (3R)-3-Hydroxytetradecanoyl-[acyl-carrier protein]. (3R)-3-Hydroxytetradecanoyl-[acyl-carrier protein] + NADP+ <=> 3-Oxotetradecanoyl-[acp] + NADPH + H+ (R04566, EC 1.1.1.100). Catalysed by 3-oxoacyl-[acyl-carrier protein] reductase: fabG, A3Q33_02665, A3Q33_18625, A3Q33_18710.
(23) (3R)-3-Hydroxytetradecanoyl-[acyl-carrier protein] <=> trans-Tetradec-2-enoyl-[acp]. (3R)-3-Hydroxytetradecanoyl-[acyl-carrier protein] <=> trans-Tetradec-2-enoyl-[acp] + H2O (R04568, EC 4.2.1.59). Catalysed by 3-hydroxyacyl-[acyl-carrier protein] dehydratase / trans-2-decenoyl-[acyl-carrier protein] isomerase: A3Q33_19285; 3-hydroxyacyl-[acyl-carrier-protein] dehydratase: A3Q33_16130.
(24) trans-Tetradec-2-enoyl-[acp] <=> Tetradecanoyl-[acp]. Tetradecanoyl-[acp] + NAD+ <=> trans-Tetradec-2-enoyl-[acp] + NADH + H+ (R04966, EC 1.3.1.9). Catalysed by enoyl-[acyl-carrier protein] reductase / trans-2-enoyl-CoA reductase (NAD+): A3Q33_03250.
(25) Tetradecanoyl-[acp] + Malonyl-[acyl-carrier protein] => 3-Oxohexadecanoyl-[acp]. Tetradecanoyl-[acp] + Malonyl-[acyl-carrier protein] <=> 3-Oxohexadecanoyl-[acp] + CO2 + Acyl-carrier protein (R04968, EC 2.3.1.179, 2.3.1.41). Catalysed by 3-oxoacyl-[acyl-carrier-protein] synthase I: A3Q33_13035; 3-oxoacyl-[acyl-carrier-protein] synthase II: A3Q33_19120.
(26) 3-Oxohexadecanoyl-[acp] <=> (3R)-3-Hydroxypalmitoyl-[acyl-carrier protein]. (3R)-3-Hydroxypalmitoyl-[acyl-carrier protein] + NADP+ <=> 3-Oxohexadecanoyl-[acp] + NADPH + H+ (R04543, EC 1.1.1.100). Catalysed by 3-oxoacyl-[acyl-carrier protein] reductase: fabG, A3Q33_02665, A3Q33_18625, A3Q33_18710.
(27) (3R)-3-Hydroxypalmitoyl-[acyl-carrier protein] <=> trans-Hexadec-2-enoyl-[acp]. (3R)-3-Hydroxypalmitoyl-[acyl-carrier protein] <=> trans-Hexadec-2-enoyl-[acp] + H2O (R04544, EC 4.2.1.59). Catalysed by 3-hydroxyacyl-[acyl-carrier protein] dehydratase / trans-2-decenoyl-[acyl-carrier protein] isomerase: A3Q33_19285; 3-hydroxyacyl-[acyl-carrier-protein] dehydratase: A3Q33_16130.
(28) trans-Hexadec-2-enoyl-[acp] <=> Hexadecanoyl-[acp]. Hexadecanoyl-[acp] + NAD+ <=> trans-Hexadec-2-enoyl-[acp] + NADH + H+ (R04969, EC 1.3.1.9). Catalysed by enoyl-[acyl-carrier protein] reductase / trans-2-enoyl-CoA reductase (NAD+): A3Q33_03250.

## Reaction sequence 2 (genes listed for only part of it)
(1) Acetyl-CoA <=> Malonyl-CoA. ATP + Acetyl-CoA + HCO3- <=> ADP + Orthophosphate + Malonyl-CoA (R00742, EC 6.4.1.2). Catalysed by acetyl-CoA carboxylase, biotin carboxylase subunit: A3Q33_11090; acetyl-CoA carboxylase carboxyl transferase subunit alpha: A3Q33_16155; acetyl-CoA carboxylase carboxyl transferase subunit beta: A3Q33_13065; acetyl-CoA carboxylase biotin carboxyl carrier protein: A3Q33_11095.
(2) Malonyl-CoA => Malonyl-[acyl-carrier protein]. Malonyl-CoA + Acyl-carrier protein <=> CoA + Malonyl-[acyl-carrier protein] (R01626, EC 2.3.1.39). Catalysed by [acyl-carrier-protein] S-malonyltransferase: A3Q33_19135, A3Q33_11700.
(3) From the substrate of step 1: Acetyl-CoA => Acetyl-[acyl-carrier protein]. Reaction R01624. No gene is listed for this step.
(4) Acetyl-[acyl-carrier protein] + Malonyl-[acyl-carrier protein] => Acetoacetyl-[acp]. Reaction R04355 (A3Q33_13035, A3Q33_19120), as in step 1 of reaction sequence 1.
Alternative to steps 3-4: Acetyl-CoA + Malonyl-[acyl-carrier protein] => Acetoacetyl-[acp]. Acetyl-CoA + Malonyl-[acyl-carrier protein] <=> Acetoacetyl-[acp] + CoA + CO2 (R10707, EC 2.3.1.180). Catalysed by 3-oxoacyl-[acyl-carrier-protein] synthase III: A3Q33_02750; acetoacetyl-[acyl-carrier protein] synthase: A3Q33_06595.

## Further reactions
Hexadecanoic acid => Palmitoyl-CoA. ATP + Hexadecanoic acid + CoA <=> AMP + Palmitoyl-CoA + Diphosphate (R01280, EC 6.2.1.3). Catalysed by long-chain-fatty-acid---CoA ligase: A3Q33_17260, A3Q33_12140, A3Q33_15870.
Acyl-[acyl-carrier protein] + Malonyl-[acyl-carrier protein] => 3-Oxoacyl-[acyl-carrier protein]. Acyl-[acyl-carrier protein] + Malonyl-[acyl-carrier protein] <=> 3-Oxoacyl-[acyl-carrier protein] + CO2 + Acyl-carrier protein (R02768, EC 2.3.1.179, 2.3.1.41). Catalysed by 3-oxoacyl-[acyl-carrier-protein] synthase I: A3Q33_13035; 3-oxoacyl-[acyl-carrier-protein] synthase II: A3Q33_19120.
3-Oxoacyl-[acyl-carrier protein] <=> (3R)-3-Hydroxyacyl-[acyl-carrier protein]. (3R)-3-Hydroxyacyl-[acyl-carrier protein] + NADP+ <=> 3-Oxoacyl-[acyl-carrier protein] + NADPH + H+ (R02767, EC 1.1.1.100). Catalysed by 3-oxoacyl-[acyl-carrier protein] reductase: fabG, A3Q33_02665, A3Q33_18625, A3Q33_18710.
(3R)-3-Hydroxyacyl-[acyl-carrier protein] <=> trans-2,3-Dehydroacyl-[acyl-carrier protein]. (3R)-3-Hydroxyacyl-[acyl-carrier protein] <=> trans-2,3-Dehydroacyl-[acyl-carrier protein] + H2O (R10208, EC 4.2.1.59). Catalysed by 3-hydroxyacyl-[acyl-carrier protein] dehydratase / trans-2-decenoyl-[acyl-carrier protein] isomerase: A3Q33_19285; 3-hydroxyacyl-[acyl-carrier-protein] dehydratase: A3Q33_16130.
trans-2,3-Dehydroacyl-[acyl-carrier protein] <=> Acyl-[acyl-carrier protein]. Acyl-[acyl-carrier protein] + NAD+ <=> trans-2,3-Dehydroacyl-[acyl-carrier protein] + NADH + H+ (R01403, EC 1.3.1.9). Catalysed by enoyl-[acyl-carrier protein] reductase / trans-2-enoyl-CoA reductase (NAD+): A3Q33_03250.
Hexadecanoyl-[acp] + Malonyl-[acyl-carrier protein] => 3-Oxostearoyl-[acp]. Hexadecanoyl-[acp] + Malonyl-[acyl-carrier protein] <=> 3-Oxostearoyl-[acp] + Acyl-carrier protein + CO2 (R07762, EC 2.3.1.179, 2.3.1.41). Catalysed by 3-oxoacyl-[acyl-carrier-protein] synthase I: A3Q33_13035; 3-oxoacyl-[acyl-carrier-protein] synthase II: A3Q33_19120.
3-Oxostearoyl-[acp] <=> (3R)-3-Hydroxyoctadecanoyl-[acyl-carrier protein]. 3-Oxostearoyl-[acp] + NADPH + H+ <=> (3R)-3-Hydroxyoctadecanoyl-[acyl-carrier protein] + NADP+ (R07763, EC 1.1.1.100). Catalysed by 3-oxoacyl-[acyl-carrier protein] reductase: fabG, A3Q33_02665, A3Q33_18625, A3Q33_18710.
(3R)-3-Hydroxyoctadecanoyl-[acyl-carrier protein] <=> (2E)-Octadecenoyl-[acp]. (3R)-3-Hydroxyoctadecanoyl-[acyl-carrier protein] <=> (2E)-Octadecenoyl-[acp] + H2O (R07764, EC 2.3.1.-, 4.2.1.-). Catalysed by 3-hydroxyacyl-[acyl-carrier-protein] dehydratase: A3Q33_16130.
trans-Dec-2-enoyl-[acp] <=> cis-Dec-3-enoyl-[acp] (R07639, EC 5.3.3.14). Catalysed by 3-hydroxyacyl-[acyl-carrier protein] dehydratase / trans-2-decenoyl-[acyl-carrier protein] isomerase: A3Q33_19285.
Long-chain fatty acid => Long-chain acyl-CoA. ATP + Long-chain fatty acid + CoA <=> AMP + Diphosphate + Long-chain acyl-CoA (R00390, EC 6.2.1.3). Catalysed by long-chain-fatty-acid---CoA ligase: A3Q33_17260, A3Q33_12140, A3Q33_15870.

## Other genes on the map
A3Q33_19125: acyl carrier protein [K02078]

This pathway is Fatty acid biosynthesis - Colwellia sp. PAMC 21821.
KEGG pathway colw00061
Class: Metabolism > Lipid metabolism

## Modules complete in this genome
beta-Oxidation, acyl-CoA synthesis (M00086)
Fatty acid biosynthesis, initiation (M00082)
Fatty acid biosynthesis, elongation (M00083)
